Pathway: Novobiocin biosynthesis - Acetobacter pomorum
KEGG pathway apom00401
Organism: Acetobacter pomorum (Prokaryotes > Bacteria > Alphaproteobacteria > Acetobacter)
The steps and any description are KEGG's general ones. This genome's genes are matched to them by orthology.
Only part of this genome's gene assignments is listed here.
Class: Metabolism > Biosynthesis of other secondary metabolites

Reactions
  L-Tyrosine <=> 3-(4-Hydroxyphenyl)pyruvate. L-Tyrosine + 2-Oxoglutarate <=> 3-(4-Hydroxyphenyl)pyruvate + L-Glutamate (R00734, EC 2.6.1.1, 2.6.1.9). Catalysed by aspartate aminotransferase: CPF11_10445, CPF11_10450; histidinol-phosphate aminotransferase: CPF11_09110.
  Prephenate => 3-(4-Hydroxyphenyl)pyruvate. Prephenate + NAD+ <=> 3-(4-Hydroxyphenyl)pyruvate + CO2 + NADH + H+ (R01728, EC 1.3.1.12). Catalysed by cyclohexadieny/prephenate dehydrogenase: CPF11_06290.
